One subsystem of EMBL GEMs Mycobacterium mageritense DSM 44476 CIP 104973, a genome-scale metabolic model of Mycobacterium mageritense DSM 44476 CIP 104973: 3 reactions and 14 genes.
The model file names no subsystems; reactions are grouped by the subsystem or pathway that their identifiers have in BiGG, VMH, KEGG or MetaCyc, so a group may be only a fragment of its pathway.

- ATP + CoA + Propionate (n-C3:0) => AMP + Propanoyl-CoA + Diphosphate in the cytosol. Acetyl-CoA synthase (propionate) (EC 6.2.1.17), encoded by WP_036431856.1 or WP_036433705.1 or WP_036435384.1 or WP_036438047.1.
- ATP + Bicarbonate + Propanoyl-CoA => ADP + H+ + (S)-Methylmalonyl-CoA + Phosphate in the cytosol. Propionyl-CoA carboxylase (EC 6.4.1.3), encoded by WP_036434062.1 or (WP_029373615.1 and WP_036431193.1) or (WP_036428538.1 and WP_036438214.1) or (WP_036438214.1 and WP_036438216.1) or (WP_036438216.1 and WP_036442419.1) or (WP_036442422.1 and WP_036443186.1).
- CoA + NAD+ + (S)-Methylmalonate semialdehyde => CO2 + NADH + Propanoyl-CoA in the cytosol. (S)-Methylmalonate semialdehyde:NAD+ oxidoreductase (CoA-propanoylating) (EC 1.2.1.27), encoded by WP_036436610.1.

Genes: WP_036431856.1, WP_036433705.1, WP_036435384.1, WP_036438047.1, WP_036436610.1, WP_036434062.1, WP_029373615.1, WP_036431193.1, WP_036428538.1, WP_036438214.1, WP_036438216.1, WP_036442419.1, WP_036442422.1, WP_036443186.1

Subsystem: Propanoate metabolism